# Renin-angiotensin system - Ochotona curzoniae (black-lipped pika)
KEGG pathway ocz04614
Organism: Ochotona curzoniae (black-lipped pika) (Eukaryotes > Animals > Mammals > Lagomorpha)
The steps and any description are KEGG's general ones. This genome's genes are matched to them by orthology.
Class: Organismal Systems > Endocrine system

Interactions and regulation (reference wiring, genes placed by orthology):
  Angiotensin (1-7) activates MAS1.
  REN activates ATP6AP2.
  Angiotensin II activates AGTR2 and AGTR1.
  Angiotensin A activates AGTR2 and AGTR1.
  Angiotensin IV activates LNPEP.
  Angiotensin III activates AGTR2 and AGTR1.

Genes:
  LNPEP (121160340): cystinyl aminopeptidase [K01257; EC 3.4.11.3]
  121162361: angiotensin-converting enzyme-like protein Ace3 [K01283; EC 3.4.15.1]
  121162465: angiotensin-converting enzyme isoform X1 [K01283; EC 3.4.15.1]
  PRCP (121145332): lysosomal Pro-X carboxypeptidase [K01285; EC 3.4.16.2]
  PREP (121158785): prolyl oligopeptidase [K01322; EC 3.4.21.26]
  KLK1 (121155145): (RefSeq) kallikrein-1 [K01325; EC 3.4.21.35]
  CMA1 (121149050): chymase [K01329; EC 3.4.21.39]
  REN (121159840): renin [K01380; EC 3.4.23.15]
  MME (121152669): (RefSeq) neprilysin [K01389; EC 3.4.24.11]
  THOP1 (121163181): thimet oligopeptidase [K01392; EC 3.4.24.15]
  AGTR1 (121152731): (RefSeq) type-1 angiotensin II receptor [K04166]
  AGTR2 (121169368): angiotensin II receptor type 2 [K04167]
  MAS1 (121146186): proto-oncogene Mas [K04303]
  CPA3 (121152630): carboxypeptidase A3 [K08780; EC 3.4.17.1]
  ACE2 (121170198): (RefSeq) angiotensin-converting enzyme 2 [K09708; EC 3.4.17.23]
  AGT (121148034): angiotensinogen [K09821]
  121148807: aminopeptidase N-like isoform X1 [K11140; EC 3.4.11.2]
  121148838: aminopeptidase N-like [K11140; EC 3.4.11.2]
  121156631: aminopeptidase N-like [K11140; EC 3.4.11.2]
  121168255: aminopeptidase N-like isoform X1 [K11140; EC 3.4.11.2]
  121168256: aminopeptidase N-like [K11140; EC 3.4.11.2]
  ENPEP (121147499): glutamyl aminopeptidase [K11141; EC 3.4.11.7]
  CTSA (121157294): (RefSeq) lysosomal protective protein isoform X1 [K13289; EC 3.4.16.5]
  ATP6AP2 (121169343): renin receptor [K19514]
